Organism: Zea mays B97
Source: MaizeGDB_E2P2_B97 E2P2 pathway table (computationally predicted pathway/genome database)

Reaction steps:
1. all-trans-lycopene => δ-carotene (EC 5.5.1.18)
   enzyme: lycopene epsilon-cyclase, encoded by Zm00018ab374770

Genes (1): Zm00018ab374770

The pathway described above is: δ-carotene biosynthesis

Identifier: PWY-5946
Pathway class: C40 Carotenoid Biosynthesis
Linked pathways: all-trans-lycopene -> trans-lycopene biosynthesis II (oxygenic phototrophs and green sulfur bacteria)
Evidence in the reference record: curator inference

Summary (from the reference record of this pathway):
General information: Carotenoids with cyclic ends are integral constituents of plants, algae and cyanobacteria photosynthetic reaction centers. Animals, including humans, cannot synthesize carotenoids, although they are an essential source of retinoids and vitamin A. These isoprenoids pigments are lipid-soluble and are involved in a variety of functions including: protection against photooxidative stress through energy-dissipation of excess light absorbed by the antenna pigments; light-harvest for photosynthesis; the prominent lutein, as well as zeaxanthin, are involved in the reduction of cataract and macular degeneration; others are exploited as coloring agents in flowers and fruits to attract pollinators (and in industry as food colorant) and agents of seed dispersal; finally they are precursors for the plant growth hormone abscisic acid and vitamin A (for a succinct review of the applications of carotenoids, see [PMID 15012246]). Carotenoids are C40 isoprenoids which consist of eight isoprene units and can be divided in two major groups: carotene and xanthophylls. Carotenes are linear or cyclized hydrocarbons such as lycopene, α-carotene and β-carotene. Xanthophylls are oxygenated derivatives (epoxy, keto or hydroxyl groups) of carotenes; for example: lutein, zeaxanthin. The carotenoid composition varies from species to species; the concentration and composition of xanthophylls are affected by light intensity and the accumulation of specific carotenoids in fruit and flower chromoplasts is a highly, developmentally regulated process [PMID 12232210, 8485401]. Important carotenoids variations are observed during fruit ripening (for review, see [PMID 10205893]). Higher plant chloroplasts typically accumulate lutein, β-carotene, violaxanthin and neoxanthin in the thylakoid membrane-bound photosystems [PMID 1885603]. β-Carotene is generally found in the reaction center where it plays a critical photoprotective role by quenching triplet chlorophyll and singlet oxygen, and can undergo rapid degradation during photooxidation. Adjacent to the reaction centers, in the core complex proteins, β-carotene and lutein can be found [PMID 1885603, 8444169]. Finally, the surrounding antenna complexes contain xanthophylls (lutein, violaxanthin and neoxanthin) [PMID 1885603, 8444169]. In the chromoplasts of ripening fruits and flower petals, and in the chloroplasts of senescing leaves, the carotenoids are found in membranes or in oil bodies or other structures within the stroma. This pathway: An important branch-point in the biosynthesis of carotenoids lies in the cyclization of the linear, pink all-trans-lycopene into carotenes with all-β-, all-ε- or mixed β and ε rings. The cyclization reactions are catalyzed by lycopene β- or ε-cyclases. These cyclases all share a conserved amino acid sequence signature and bind dinucleotides such as FAD and NADP [PMID 8837512], but otherwise share little resemblance. A single cyclization reaction by lycopene ε-cyclase results in the formation of δ-carotene. A second cyclization is performed by lycopene β-cyclase, generating α-carotene. A second cyclization by lycopene ε-cyclase is unlikely, as the ε-cyclase does not seem to be able to add a second ε ring to the monocyclic δ-carotene [PMID 8837512]. It has been postulated that the regulation of ε-cyclase, possibly through control of gene expression, determines xanthophylls composition in leaves and other plant tissues, since its products (δ-carotene) is destined to the α-carotene branch [PMID 10205893].
